Myo-inositol degradation into D-glucuronate in Durio zibethinus

Class: Polyol metabolism. Proteins placed by automatic annotation (unreviewed entries).

Sub-pathway: D-glucuronate from myo-inositol
Step 1 of 1: inositol oxygenase (EC 1.13.99.1). Genes: LOC111276214 (A0A6P5WPS6), LOC111285009 (A0A6P5XP79), LOC111286351 (A0A6P5XVZ3), LOC111303145 (A0A6P5ZPX8), LOC111314804 (A0A6P6B4Q4), LOC111318598 (A0A6P6BJC5)
  myo-inositol + O2 = D-glucuronate + H2O + H(+) [RHEA:23696]
